D-Amino acid metabolism - Tenuifilum thalassicum
KEGG pathway ttz00470
Organism: Tenuifilum thalassicum (Prokaryotes > Bacteria > Bacteroidota > Tenuifilum)
Projected from a reference pathway through KEGG orthologs, so not all of it need apply to this organism.
Class: Metabolism > Metabolism of other amino acids

Reactions:
* L-Alanine <=> D-Alanine (R00401, EC 5.1.1.1). Catalysed by alanine racemase: alr (FHG85_11270); Alr-MurF fusion protein: FHG85_02875.
* D-Alanine => D-Alanyl-D-alanine. ATP + 2 D-Alanine <=> ADP + Orthophosphate + D-Alanyl-D-alanine (R01150, EC 6.3.2.4). Catalysed by D-alanine-D-alanine ligase: FHG85_11250.
* D-Glutamine => D-Glutamate. D-Glutamine + H2O <=> D-Glutamate + Ammonia (R01579, EC 3.5.1.2). Catalysed by phosphoribosylformylglycinamidine synthase subunit PurQ / glutaminase: purQ (FHG85_01285).
* D-Glutamate => UDP-N-acetylmuramoyl-L-alanyl-D-glutamate. ATP + UDP-N-acetylmuramoyl-L-alanine + D-Glutamate <=> ADP + Orthophosphate + UDP-N-acetylmuramoyl-L-alanyl-D-glutamate (R02783, EC 6.3.2.9). Catalysed by UDP-N-acetylmuramoylalanine--D-glutamate ligase: murD (FHG85_02720).
* L-Glutamate <=> D-Glutamate (R00260, EC 5.1.1.3). Catalysed by glutamate racemase: murI (FHG85_01560).
* L-Ornithine <=> D-Ornithine (R00672, EC 5.1.1.12). Catalysed by ornithine racemase: FHG85_04180.
* LL-2,6-Diaminoheptanedioate <=> meso-2,6-Diaminoheptanedioate (R02735, EC 5.1.1.7). Catalysed by diaminopimelate epimerase: FHG85_04625.
* meso-2,6-Diaminoheptanedioate => L-Lysine. meso-2,6-Diaminoheptanedioate <=> L-Lysine + CO2 (R00451, EC 4.1.1.20). Catalysed by diaminopimelate decarboxylase: lysA (FHG85_04935).
